Pathway: Phosphonate and phosphinate metabolism - Eleginops maclovinus (Patagonian blennie)
KEGG pathway emac00440
Organism: Eleginops maclovinus (Patagonian blennie) (Eukaryotes > Animals > Fishes > other Teleostei)
Derived from the reference map by orthology, which does not show that the pathway is active here.
Class: Metabolism > Metabolism of other amino acids

## Reactions
* 2-Aminoethylphosphonate => CMP-2-aminoethylphosphonate. CTP + 2-Aminoethylphosphonate <=> Diphosphate + CMP-2-aminoethylphosphonate (R04247, EC 2.7.7.14). Catalysed by ethanolamine-phosphate cytidylyltransferase: pcyt2 (134865333), 134878243.
* CMP-2-aminoethylphosphonate => Diacylglyceryl-2-aminoethylphosphonate. CMP-2-aminoethylphosphonate + 1,2-Diacyl-sn-glycerol <=> CMP + Diacylglyceryl-2-aminoethylphosphonate (R04920, EC 2.7.8.1). Catalysed by ethanolaminephosphotransferase: selenoi (134877324); choline/ethanolamine phosphotransferase: cept1b (134882853).
* N-Trimethyl-2-aminoethylphosphonate => CMP-N-trimethyl-2-aminoethylphosphonate. CTP + N-Trimethyl-2-aminoethylphosphonate <=> Diphosphate + CMP-N-trimethyl-2-aminoethylphosphonate (R02590, EC 2.7.7.15). Catalysed by choline-phosphate cytidylyltransferase: pcyt1aa (134866456), 134871621, 134883921.
* CMP-N-trimethyl-2-aminoethylphosphonate => Diacylglyceryl-N-trimethyl-2-aminoethylphosphonate. CMP-N-trimethyl-2-aminoethylphosphonate + 1,2-Diacyl-sn-glycerol <=> CMP + Diacylglyceryl-N-trimethyl-2-aminoethylphosphonate (R04922, EC 2.7.8.2). Catalysed by diacylglycerol cholinephosphotransferase: chpt1 (134879001); choline/ethanolamine phosphotransferase: cept1b.
